A KEGG organism pathway
Organism: Clarias gariepinus (North African catfish) (Eukaryotes > Animals > Fishes > Siluriformes)
Genes are placed on KEGG's reference pathway by orthology. The organism may not use every step.

Genes:
pole (128509729): DNA polymerase epsilon subunit 1 [K02324; EC 2.7.7.7]
pole2 (128536041): DNA polymerase epsilon subunit 2 [K02325; EC 2.7.7.7]
pole3 (128512485): DNA polymerase epsilon subunit 3 [K02326; EC 2.7.7.7]
pold1 (128544353): DNA polymerase delta subunit 1 [K02327; EC 2.7.7.7]
pold2 (128530824): DNA polymerase delta subunit 2 [K02328]
polb (128530590): DNA polymerase beta [K02330; EC 2.7.7.7, 4.2.99.-]
polg (128507756): DNA polymerase gamma 1 [K02332; EC 2.7.7.7]
polg2 (128526054): DNA polymerase gamma 2 [K02333]
pold3 (128507253): DNA polymerase delta subunit 3 [K03504]
pold4 (128528744): DNA polymerase delta subunit 4 [K03505]
pole4 (128542677): DNA polymerase epsilon subunit 4 [K03506; EC 2.7.7.7]
poll (128507076): DNA polymerase lambda [K03512; EC 2.7.7.7, 4.2.99.-]
mutyh (128530807): A/G-specific adenine glycosylase [K03575; EC 3.2.2.31]
unga (128508960): uracil-DNA glycosylase [K03648; EC 3.2.2.27]
ungb (128512641): uracil-DNA glycosylase [K03648; EC 3.2.2.27]
mpg (128518831): DNA-3-methyladenine glycosylase [K03652; EC 3.2.2.21]
ogg1 (128529811): N-glycosylase/DNA lyase [K03660; EC 3.2.2.-, 4.2.99.18]
zgc:110269 (128512878): flap endonuclease-1 [K04799; EC 3.1.-.-]
fen1 (128520259): flap endonuclease-1 [K04799; EC 3.1.-.-]
pcna (128545390): proliferating cell nuclear antigen [K04802]
parga (128528838): poly(ADP-ribose) glycohydrolase [K07759; EC 3.2.1.143]
pnkp (128532743): bifunctional polynucleotide phosphatase/kinase [K08073; EC 3.1.3.32, 2.7.1.78]
neil1 (128508186): endonuclease VIII-like 1 [K10567; EC 3.2.2.-, 4.2.99.18]
neil3 (128532289): endonuclease VIII-like 3 [K10569; EC 3.2.2.-, 4.2.99.18]
lig1 (128513394): DNA ligase 1 [K10747; EC 6.5.1.1, 6.5.1.6, 6.5.1.7]
rfc1 (128508817): replication factor C subunit 1 [K10754]
rfc2 (128507975): replication factor C subunit 2/4 [K10755]
rfc4 (128543112): replication factor C subunit 2/4 [K10755]
rfc3 (128505775): replication factor C subunit 3/5 [K10756]
rfc5 (128509587): replication factor C subunit 3/5 [K10756]
apex1 (128534630): AP endonuclease 1 [K10771; EC 3.1.11.2]
si:ch211-141o9.10 (128541033): AP endonuclease 1 [K10771; EC 3.1.11.2]
nthl1 (128506254): endonuclease III [K10773; EC 3.2.2.-, 4.2.99.18]
lig3 (128512333): DNA ligase 3 [K10776; EC 6.5.1.1]
parp4 (128524053): protein mono-ADP-ribosyltransferase 3/4 [K10798; EC 2.4.2.-]
parp3 (128526086): protein mono-ADP-ribosyltransferase 3/4 [K10798; EC 2.4.2.-]
smug1 (128511044): single-strand selective monofunctional uracil DNA glycosylase [K10800; EC 3.2.2.-]
mbd4 (128530406): methyl-CpG-binding domain protein 4 [K10801; EC 3.2.2.-]
hmgb1a (128505619): high mobility group protein B1 [K10802]
hmgb1b (128533485): high mobility group protein B1 [K10802]
xrcc1 (128516926): DNA-repair protein XRCC1 [K10803]
tdp1 (128535358): tyrosyl-DNA phosphodiesterase 1 [K10862; EC 3.1.4.-]
aptx (128514155): aprataxin [K10863; EC 3.6.1.70, 3.6.1.71, 3.6.1.72]
adprs (128536291): poly(ADP-ribose) glycohydrolase ARH3 [K11687; EC 3.2.1.143]
tdg.1 (128531904): thymine-DNA glycosylase [K20813; EC 3.2.2.29]
tdg.2 (128532337): thymine-DNA glycosylase [K20813; EC 3.2.2.29]
parp1 (128515324): poly [ADP-ribose] polymerase 1 [K24070; EC 2.4.2.30]
parp2 (128518840): poly [ADP-ribose] polymerase 2 [K28005; EC 2.4.2.30]

This pathway is Base excision repair - Clarias gariepinus (North African catfish).
KEGG pathway cgar03410
Class: Genetic Information Processing > Replication and repair

Base excision repair (BER) is the predominant DNA damage repair pathway for the processing of small base lesions, derived from oxidation and alkylation damages. BER is normally defined as DNA repair initiated by lesion-specific DNA glycosylases and completed by either of the two sub-pathways: short-patch BER where only one nucleotide is replaced and long-patch BER where 2-13 nucleotides are replaced. Each sub-pathway of BER relies on the formation of protein complexes that assemble at the site of the DNA lesion and facilitate repair in a coordinated fashion. This process of complex formation appears to provide an increase in specificity and efficiency to the BER pathway, thereby facilitating the maintenance of genome integrity by preventing the accumulation of highly toxic repair intermediates.
